RNA processing > RNA modification > mRNA methylation > N6-methyladenosine methylation reading > methylation reader (ECT)
Physcomitrium patens, MapMan bin assignment (PLAZA 5.0)

Identifier: 16.5.8.2.1
Parent bin: RNA processing > RNA modification > mRNA methylation > N6-methyladenosine methylation reading

Genes assigned to this bin (2):
- LOC112280274 (YTH domain-containing protein ECT2)
- LOC112287242 (YTH domain-containing protein ECT4)
